# Enzyme classification > EC_4 lyases > EC_4.4 carbon-sulfur lyase

Organism: Lactuca sativa
Source: MapMan bin assignment (PLAZA 5.0)

Genes assigned to this bin (2):
- Lsat_1_v5_gn_6_8340
- Lsat_1_v5_gn_9_52721

Identifier: 50.4.4
Parent bin: Enzyme classification > EC_4 lyases
